Organism: Theobroma cacao. Proteins placed by automatic annotation (unreviewed entries).

Sub-pathway: L-cysteine from L-serine
Step 1 of 2: serine O-acetyltransferase (EC 2.3.1.30). Genes: TCM_037693 (A0A061GMW6)
  L-serine + acetyl-CoA = O-acetyl-L-serine + CoA [RHEA:24560]

Not placed at a step:
Other members. Genes: TCM_000082 (A0A061DFJ0), TCM_030673 (A0A061F587), TCM_030406 (A0A061GH90)

Pathway: L-cysteine biosynthesis (amino-acid biosynthesis) in Theobroma cacao.
